CDP-diacylglycerol biosynthesis in Gordonia crocea

Class: Phospholipid metabolism. Proteins placed by automatic annotation (unreviewed entries).

Sub-pathway: CDP-diacylglycerol from sn-glycerol 3-phosphate
Step 3 of 3: phosphatidate cytidylyltransferase (EC 2.7.7.41). Genes: cdsA (nbrc107697_16680, A0A7I9UXG6)
  a 1,2-diacyl-sn-glycero-3-phosphate + CTP + H(+) = a CDP-1,2-diacyl-sn-glycerol + diphosphate [RHEA:16229]
